# Pbr023206.1 targets

Organism: Pyrus bretschneideri
Source: PlantRegMap
Method: promoter scan with the factor's binding motif, no further support

Genes with the motif in their promoter (272):
Pbr000090.1, Pbr000227.1, Pbr000399.1, Pbr000544.1, Pbr000827.1, Pbr000976.1, Pbr001589.1, Pbr001626.1, Pbr001866.1, Pbr001929.1, Pbr002182.1, Pbr002536.1, Pbr002896.1, Pbr002904.1, Pbr003072.1, Pbr003826.1, Pbr004400.1, Pbr004462.1, Pbr004698.1, Pbr004788.1, Pbr004891.1, Pbr005009.1, Pbr005027.1, Pbr005351.1, Pbr005419.1,
Pbr005663.1, Pbr006004.1, Pbr006120.1, Pbr006395.1, Pbr006796.1, Pbr007036.1, Pbr007044.1, Pbr007301.1, Pbr007391.1, Pbr007515.1, Pbr007685.1, Pbr008358.1, Pbr008428.1, Pbr008556.1, Pbr008724.1, Pbr008754.1, Pbr008796.1, Pbr008855.1, Pbr009524.1, Pbr009571.1, Pbr009630.1, Pbr009641.1, Pbr009881.1, Pbr009903.1, Pbr009916.1,
Pbr010050.1, Pbr010233.1, Pbr010237.1, Pbr010259.1, Pbr010371.1, Pbr010809.1, Pbr010814.1, Pbr010856.1, Pbr011036.1, Pbr011195.1, Pbr011212.1, Pbr011255.1, Pbr011458.1, Pbr011757.1, Pbr011856.1, Pbr011872.1, Pbr011971.1, Pbr011995.1, Pbr012024.1, Pbr012478.1, Pbr012494.1, Pbr012521.1, Pbr012621.1, Pbr012783.1, Pbr012879.1,
Pbr013147.1, Pbr013451.1, Pbr013491.1, Pbr013751.1, Pbr014121.1, Pbr014685.1, Pbr015044.1, Pbr015197.1, Pbr015265.1, Pbr015706.1, Pbr015711.1, Pbr015803.1, Pbr015952.1, Pbr016048.1, Pbr016084.1, Pbr016089.1, Pbr016134.1, Pbr016190.1, Pbr016192.1, Pbr016482.1, Pbr016637.1, Pbr016958.1, Pbr016964.1, Pbr016998.1, Pbr017054.1,
Pbr017146.1, Pbr017388.1, Pbr017576.1, Pbr017766.1, Pbr017901.1, Pbr017937.1, Pbr017945.1, Pbr017952.1, Pbr017987.1, Pbr018036.1, Pbr018114.1, Pbr018226.1, Pbr018303.1, Pbr018309.1, Pbr018372.1, Pbr018396.1, Pbr018614.1, Pbr018639.1, Pbr018834.1, Pbr019462.1, Pbr019490.2, Pbr019584.1, Pbr020007.1, Pbr020033.1, Pbr020693.1,
Pbr020713.1, Pbr021094.1, Pbr021896.1, Pbr021911.1, Pbr022130.1, Pbr022158.1, Pbr022233.1, Pbr022236.1, Pbr022537.1, Pbr022550.1, Pbr022754.1, Pbr022914.1, Pbr023034.1, Pbr023054.1, Pbr023163.1, Pbr023238.1, Pbr023315.1, Pbr023386.1, Pbr023528.1, Pbr023722.1, Pbr023764.1, Pbr023784.2, Pbr023810.1, Pbr023811.1, Pbr024013.2,
Pbr024150.1, Pbr024389.1, Pbr024396.1, Pbr024506.1, Pbr024566.1, Pbr025029.1, Pbr025050.1, Pbr025440.1, Pbr025964.1, Pbr025968.1, Pbr026059.1, Pbr026248.1, Pbr026249.1, Pbr026481.1, Pbr026485.1, Pbr026554.1, Pbr026751.1, Pbr027014.1, Pbr027269.1, Pbr027347.1, Pbr027478.1, Pbr027744.1, Pbr027763.1, Pbr028012.1, Pbr028352.1,
Pbr028356.1, Pbr028610.1, Pbr028873.1, Pbr028943.1, Pbr029061.1, Pbr029168.1, Pbr029367.1, Pbr029582.1, Pbr029617.1, Pbr029729.1, Pbr029808.1, Pbr029917.1, Pbr029942.1, Pbr030035.2, Pbr030132.2, Pbr030133.1, Pbr030211.1, Pbr030280.1, Pbr030288.1, Pbr030304.1, Pbr030461.1, Pbr030645.1, Pbr030825.1, Pbr031009.1, Pbr031259.2,
Pbr031643.1, Pbr031857.1, Pbr032062.1, Pbr032070.1, Pbr032246.1, Pbr032433.1, Pbr032572.1, Pbr032708.1, Pbr032906.1, Pbr032989.1, Pbr033352.1, Pbr033619.1, Pbr033720.1, Pbr033813.1, Pbr033902.1, Pbr034256.1, Pbr034294.1, Pbr034516.1, Pbr034523.1, Pbr034942.1, Pbr035113.1, Pbr035190.1, Pbr035452.1, Pbr036295.1, Pbr036363.1,
Pbr036885.1, Pbr036977.1, Pbr037018.1, Pbr037181.2, Pbr037585.1, Pbr037654.1, Pbr037752.1, Pbr037796.1, Pbr038355.1, Pbr038440.1, Pbr038527.1, Pbr038589.1, Pbr038630.1, Pbr038777.3, Pbr038797.1, Pbr038893.1, Pbr039115.1, Pbr039403.4, Pbr039525.1, Pbr039563.1, Pbr039672.1, Pbr039801.1, Pbr040023.1, Pbr040136.1, Pbr040173.1,
Pbr040202.1, Pbr040255.1, Pbr040449.1, Pbr040466.1, Pbr040483.1, Pbr040687.1, Pbr041015.1, Pbr041144.1, Pbr041333.1, Pbr042056.1, Pbr042168.1, Pbr042232.1, Pbr042250.1, Pbr042326.1, Pbr042524.1, Pbr042532.1, Pbr042682.1, Pbr042745.1, Pbr042783.1, Pbr042848.1, Pbr042870.1, Pbr042882.1
